A KEGG organism pathway
Organism: Puccinia striiformis f. sp. tritici (wheat yellow rust fungus) (Eukaryotes > Fungi > Basidiomycetes > Pucciniomycetes)
The steps and any description are KEGG's general ones. This genome's genes are matched to them by orthology.

[Interactions and regulation (reference wiring, genes placed by orthology)]
* Pst134EA_013905 [HGS] binds Pst134EA_007835 [TSG101].
* Pst134EA_009440 [RAN] binds Pst134EA_005538 [XPO1].

[Genes]
* Pst134EA_011598: hypothetical protein [K09578; EC 5.2.1.8]
* Pst134EA_011601: hypothetical protein [K09578; EC 5.2.1.8]
* Pst134EA_000834: hypothetical protein [K15436]
* Pst134EA_009452: hypothetical protein [K14754]
* Pst134EA_007362: hypothetical protein [K06062; EC 2.3.1.48]
* Pst134EA_004968: hypothetical protein [K15171]
* Pst134EA_030269: hypothetical protein [K15171]
* Pst134EA_011655: hypothetical protein [K15172]
* Pst134EA_005538: hypothetical protein [K14290]
* Pst134EA_009440: hypothetical protein [K07936]
* Pst134EA_013905: hypothetical protein [K12182]
* Pst134EA_007835: hypothetical protein [K12183]
* Pst134EA_007494: hypothetical protein [K12195]
* Pst134EA_025390: hypothetical protein [K12194]
* Pst134EA_027132: hypothetical protein [K12200]
* Pst134EA_009757: hypothetical protein [K12196]
* Pst134EA_009758: hypothetical protein [K12196]
* Pst134EA_009759: hypothetical protein [K12196]

Name of this pathway: Viral life cycle - HIV-1 - Puccinia striiformis f. sp. tritici (wheat yellow rust fungus)
KEGG pathway pstr03250
Class: Genetic Information Processing > Information processing in viruses
